# Pentose and glucuronate interconversions - Caldimonas thermodepolymerans
KEGG pathway sthm00040
Organism: Caldimonas thermodepolymerans (Prokaryotes > Bacteria > Betaproteobacteria > Caldimonas)
Derived from the reference map by orthology, which does not show that the pathway is active here.
Class: Metabolism > Carbohydrate metabolism

## Reactions
UDP-glucose <=> UDP-glucuronate. UDP-glucose + H2O + 2 NAD+ <=> UDP-glucuronate + 2 NADH + 2 H+ (R00286, EC 1.1.1.22). Catalysed by UDPglucose 6-dehydrogenase: IS481_01280, IS481_01325, IS481_05085.
D-Xylulose <=> D-Xylulose 5-phosphate. ATP + D-Xylulose <=> ADP + D-Xylulose 5-phosphate (R01639, EC 2.7.1.17). Catalysed by xylulokinase: xylB (IS481_06510).
D-Glucose 1-phosphate => UDP-glucose. UTP + D-Glucose 1-phosphate <=> Diphosphate + UDP-glucose (R00289, EC 2.7.7.9). Catalysed by UTP--glucose-1-phosphate uridylyltransferase: galU (IS481_05715).
D-Xylose => D-Xylonolactone. D-Xylose + NAD+ <=> D-Xylonolactone + NADH + H+ (R01429, EC 1.1.1.175). Catalysed by D-xylose 1-dehydrogenase: IS481_17790.
D-Xylonolactone <=> D-Xylonate. D-Xylonolactone + H2O <=> D-Xylonate (R02427, EC 3.1.1.110). Catalysed by xylono-1,5-lactonase: IS481_17800.
2,5-Dioxopentanoate => 2-Oxoglutarate. 2,5-Dioxopentanoate + NAD+ + H2O <=> 2-Oxoglutarate + NADH + H+ (R11768, EC 1.2.1.-). Catalysed by alpha-ketoglutaric semialdehyde dehydrogenase: IS481_17775.
D-Xylose <=> D-Xylulose (R01432, EC 5.3.1.5). Catalysed by xylose isomerase: xylA (IS481_06515).
D-Ribulose 5-phosphate <=> D-Xylulose 5-phosphate (R01529, EC 5.1.3.1). Catalysed by ribulose-phosphate 3-epimerase: rpe (IS481_16145).
